Entner-Doudoroff pathway in Isosphaera pallida ATCC 43644

Genome GCF_000186345.1 (Planctomycetota); 1 of 1 orthologous groups present.

- Eda, 2-keto-3-deoxy-6-phosphogluconate aldolase (COG0800; EC 4.1.2.14): ISOP_RS18155 (WP_013566248.1, 222 aa)
